A KEGG organism pathway
Organism: Camelus bactrianus (Bactrian camel) (Eukaryotes > Animals > Mammals > Artiodactyla)
Derived from the reference map by orthology, which does not show that the pathway is active here.

[Genes]
* CDK7 (105064410): cyclin-dependent kinase 7 isoform X1 [K02202; EC 2.7.11.22, 2.7.11.23]
* POLE (105063729): DNA polymerase epsilon catalytic subunit A [K02324; EC 2.7.7.7]
* POLE2 (105078495): DNA polymerase epsilon subunit 2 [K02325; EC 2.7.7.7]
* POLE3 (105070739): DNA polymerase epsilon subunit 3 [K02326; EC 2.7.7.7]
* POLD1 (105062663): DNA polymerase delta catalytic subunit [K02327; EC 2.7.7.7]
* POLD2 (105080541): DNA polymerase delta subunit 2 [K02328]
* POLR2A (105077503): DNA-directed RNA polymerase II subunit RPB1 [K03006; EC 2.7.7.6]
* POLR2J (105067256): DNA-directed RNA polymerase II subunit RPB11 [K03008]
* POLR2B (105078875): DNA-directed RNA polymerase II subunit RPB2 [K03010; EC 2.7.7.6]
* POLR2C (105078684): DNA-directed RNA polymerase II subunit RPB3 [K03011]
* POLR2D (105068644): DNA-directed RNA polymerase II subunit RPB4 [K03012]
* POLR2E (105078122): DNA-directed RNA polymerases I, II, and III subunit RPABC1 [K03013]
* POLR2F (105073130): DNA-directed RNA polymerases I, II, and III subunit RPABC2 [K03014]
* POLR2G (105070143): DNA-directed RNA polymerase II subunit RPB7 [K03015]
* POLR2H (105072302): DNA-directed RNA polymerases I, II, and III subunit RPABC3 [K03016]
* POLR2I (105065070): DNA-directed RNA polymerase II subunit RPB9 [K03017]
* GTF2H1 (105076582): transcription initiation factor TFIIH subunit 1 [K03141]
* 105064402: transcription initiation factor TFIIH subunit 2 [K03142]
* GTF2H3 (105080670): transcription initiation factor TFIIH subunit 3 [K03143]
* GTF2H4 (105074105): transcription initiation factor TFIIH subunit 4 [K03144]
* POLD3 (105083317): DNA polymerase delta subunit 3 [K03504]
* POLD4 (105070329): DNA polymerase delta subunit 4 [K03505]
* POLE4 (105067739): DNA polymerase epsilon subunit 4 [K03506; EC 2.7.7.7]
* RBX1 (105073197): E3 ubiquitin-protein ligase RBX1 [K03868; EC 2.3.2.32]
* PCNA (105083012): proliferating cell nuclear antigen [K04802]
* CCNH (105074781): cyclin H [K06634]
* RPA1 (105071507): replication protein A 70 kDa DNA-binding subunit [K07466]
* DDB2 (105076453): LOW QUALITY PROTEIN: DNA damage-binding protein 2 [K10140]
* ERCC8 (105077784): DNA excision repair protein ERCC-8 [K10570]
* CUL4A (105066884): cullin-4A [K10609]
* CUL4B (105075949): cullin-4B [K10609]
* DDB1 (105070099): DNA damage-binding protein 1 [K10610]
* RPA2 (105063431): replication factor A2 [K10739]
* RPA3 (105082590): replication factor A3 [K10740]
* RPA4 (105065935): replication factor A4 [K10741]
* LIG1 (105062738): DNA ligase 1 [K10747; EC 6.5.1.1, 6.5.1.6, 6.5.1.7]
* RFC1 (105074953): replication factor C subunit 1 [K10754]
* RFC4 (105072332): replication factor C subunit 4 isoform X1 [K10755]
* RFC2 (105082738): replication factor C subunit 2 [K10755]
* RFC3 (105066217): replication factor C subunit 3 [K10756]
* RFC5 (105075704): replication factor C subunit 5 [K10756]
* XPC (105067499): xeroderma pigmentosum group C-complementing protein [K10838]
* RAD23A (105068325): UV excision repair protein RAD23 [K10839]
* RAD23B (105080978): UV excision repair protein RAD23 [K10839]
* CETN2 (105070056): centrin-2 [K10840]
* ERCC6 (105075617): DNA excision repair protein ERCC-6 [K10841]
* MNAT1 (105074641): CDK-activating kinase assembly factor MAT1 [K10842]
* ERCC3 (105068589): TFIIH basal transcription factor complex helicase XPB subunit [K10843; EC 5.6.2.4]
* ERCC2 (105062514): TFIIH basal transcription factor complex helicase XPD subunit [K10844; EC 5.6.2.3]
* BIVM (105071359): DNA excision repair protein ERCC-5 [K10846]
* XPA (105067377): DNA-repair protein complementing XP-A cells [K10847]
* ERCC4 (105074236): DNA excision repair protein ERCC-4 [K10848; EC 3.1.-.-]
* ERCC1 (105062516): DNA excision repair protein ERCC-1 [K10849]
* POLR2M (105080467): DNA-directed RNA polymerase II subunit GRINL1A [K21987]
* UVSSA (105072114): UV-stimulated scaffold protein A [K23720]

This pathway is Nucleotide excision repair - Camelus bactrianus (Bactrian camel).
KEGG pathway cbai03420
Class: Genetic Information Processing > Replication and repair
